# Mycoplasmopsis bovis NADC142

Carbohydrate-active enzymes of this genome, by CAZy family (locus or protein name [GenBank protein]).
Taxonomy ID: 28903
Lineage: cellular organisms; Bacteria; Bacillati; Mycoplasmatota; Mycoplasmoidales; Metamycoplasmataceae; Mycoplasmopsis
GlycosylTransferases (GT) in 3 proteins

GT2
  R6877_02475 [XVN54356.1]
  R6877_00120 [XVN54791.1]
  R6877_02975 [XVN54445.1]